A KEGG organism pathway
Organism: Streptococcus equinus (Prokaryotes > Bacteria > Bacilli > Streptococcus)
The steps and any description are KEGG's general ones. This genome's genes are matched to them by orthology.
Only part of this genome's gene assignments is listed here.

[Reactions]
* D-Fructose 6-phosphate <=> D-Mannose 6-phosphate. D-Mannose 6-phosphate <=> D-Fructose 6-phosphate (R00772, EC 5.3.1.8). Catalysed by mannose-6-phosphate isomerase: manA (A6J79_01485), manA (A6J79_09460).
* D-Fructose => D-Fructose 6-phosphate. ATP + D-Fructose <=> ADP + D-Fructose 6-phosphate (R00760, EC 2.7.1.4). Catalysed by fructokinase: A6J79_01490.
* D-Fructose 6-phosphate => D-Fructose 1,6-bisphosphate. ATP + D-Fructose 6-phosphate <=> ADP + D-Fructose 1,6-bisphosphate (R00756, EC 2.7.1.11). Catalysed by 6-phosphofructokinase 1: pfkA (A6J79_07355).
* D-Fructose 1,6-bisphosphate <=> D-Glyceraldehyde 3-phosphate. D-Fructose 1,6-bisphosphate <=> Glycerone phosphate + D-Glyceraldehyde 3-phosphate (R01068, EC 4.1.2.13). Catalysed by fructose-bisphosphate aldolase, class II: fba (A6J79_02355).
* D-Glyceraldehyde 3-phosphate <=> Glycerone phosphate (R01015, EC 5.3.1.1). Catalysed by triosephosphate isomerase (TIM): A6J79_05365.
* D-Fructose 1-phosphate <=> Glycerone phosphate + D-Glyceraldehyde (R02568, EC 4.1.2.13). Catalysed by fructose-bisphosphate aldolase, class II: fba.
* D-Fructose 1-phosphate => D-Fructose 1,6-bisphosphate. ATP + D-Fructose 1-phosphate <=> ADP + D-Fructose 1,6-bisphosphate (R13203, EC 2.7.1.56). Catalysed by 1-phosphofructokinase: pfkB (A6J79_04900).
* D-Fructose => D-Fructose 1-phosphate. Protein N(pi)-phospho-L-histidine + D-Fructose <=> Protein histidine + D-Fructose 1-phosphate (R03232, EC 2.7.1.202). Catalysed by fructose PTS system EIIBC or EIIC component: A6J79_04905.
* D-Mannose => D-Mannose 6-phosphate. Protein N(pi)-phospho-L-histidine + D-Mannose <=> Protein histidine + D-Mannose 6-phosphate (R02630, EC 2.7.1.191). Catalysed by mannose PTS system EIIAB component: A6J79_04525, A6J79_04545.
* Fructan => D-Fructose. Fructan(n+1) + H2O <=> D-Fructose + Fructan(n) (R00879, EC 3.2.1.80). Catalysed by fructan beta-fructosidase: A6J79_09255.

The pathway described above: Fructose and mannose metabolism - Streptococcus equinus
KEGG pathway seqi00051
Class: Metabolism > Carbohydrate metabolism
